# Cushing syndrome - Piliocolobus tephrosceles (Ugandan red Colobus)
KEGG pathway pteh04934
Organism: Piliocolobus tephrosceles (Ugandan red Colobus) (Eukaryotes > Animals > Mammals > Primates)
Derived from the reference map by orthology, which does not show that the pathway is active here.
Class: Human Diseases > Endocrine and metabolic disease

Cushing syndrome (CS) is a rare disorder resulting from prolonged exposure to excess glucocorticoids via exogenous and endogenous sources. The typical clinical features of CS are related to hypercortisolism and include accumulation of central fat, moon facies, neuromuscular weakness, osteoporosis or bone fractures, metabolic complications, and mood changes. Traditionally, endogenous CS is classified as adrenocorticotropic hormone (ACTH)-dependent (about 80%) or ACTH- independent (about 20%). Among ACTH-dependent forms, pituitary corticotroph adenoma (Cushing's disease) is most common. Most pituitary tumors are sporadic, resulting from monoclonal expansion of a single mutated cell. Recently recurrent activating somatic driver mutations in the ubiquitin-specific protease 8 gene (USP8) were identified in almost half of corticotroph adenoma. Germline mutations in MEN1 (encoding menin), AIP (encoding aryl-hydrocarbon receptor-interacting protein), PRKAR1A (encoding cAMP-dependent protein kinase type I alpha regulatory subunit) and CDKN1B (encoding cyclin-dependent kinase inhibitor 1B; also known as p27 Kip1) have been identified in familial forms of pituitary adenomas. However, the frequency of familial pituitary adenomas is less than 5% in patients with pituitary adenomas. Among ACTH-independent CS, adrenal adenoma is most common. Rare adrenal causes of CS include primary bilateral macronodular adrenal hyperplasia (BMAH) or primary pigmented nodular adrenocortical disease (PPNAD).

Interactions and regulation (reference wiring, genes placed by orthology):
* CRH activates CRHR1/CRHR2.
* CRHR1/CRHR2 activates GNAS/111555638 [GNAS].
* GNAS/111555638 [GNAS] activates ADCY2 group (ADCY2, ADCY3, ADCY4, ADCY5, ADCY6, ADCY7, ADCY8, ADCY9).
* ADCY2 group activates 3',5'-Cyclic AMP.
* 3',5'-Cyclic AMP activates PRKACA/PRKACB/PRKACG.
* PRKACA/PRKACB/PRKACG activates CACNA1C/CACNA1D/CACNA1S.
* PRKACA/PRKACB/PRKACG activates RAP1A/RAP1B/111532119 [RAP1B] and CREB1 group (CREB1, ATF2, ATF4, CREB3L3, CREB3L2, CREB3, CREB3L4, CREB3L1, CREB5, ATF6B, 111548140 [ATF4]) by phosphorylation.
* RAP1A/RAP1B/111532119 [RAP1B] activates BRAF.
* BRAF activates MAP2K1/MAP2K2 by phosphorylation.
* MAP2K1/MAP2K2 activates MAPK3/MAPK1 by phosphorylation.
* MAPK3/MAPK1 activates NR4A1 by phosphorylation.
* NR4A1 induces expression of POMC.
* CREB1 group induces expression of POMC.
* The complex of MEN1 + ASH2L group (ASH2L, RBBP5, WDR5, WDR5B, KMT2A, KMT2D) induces expression of CDKN2C, CDKN2B and CDKN1B.
* CDKN2B inhibits the complex of CCND1 + CDK4/CDK6.
* The complex of CCND1 + CDK4/CDK6 phosphorylates RB1.
* RB1 has lost its interaction with E2F1/E2F2/E2F3.
* CDKN2C inhibits the complex of CCND1 + CDK4/CDK6.
* CDKN1B inhibits the complex of CDK2 + CCNE2/CCNE1.
* The complex of CDK2 + CCNE2/CCNE1 phosphorylates RB1.
* RASD1 has lost its interaction with GNAI1/GNAI2/GNAI3.
* GNAI1/GNAI2/GNAI3 inhibits ADCY2 group.
* Calcium cation activates CAMK2G group (CAMK2G, CAMK2D, CAMK2B, CAMK2A).
* CAMK2G group activates RAP1A/RAP1B/111532119 [RAP1B].
* 2,3,7,8-Tetrachlorodibenzodioxin binds the complex of AHR/111527932 [AHR] + AIPL1/AIP.
* The complex of AHR/111527932 [AHR] + ARNT induces expression of CDKN1B.
* CDKN1A inhibits the complex of CDK2 + CCNE2/CCNE1.
* USP8 activates EGFR.
* EGFR indirectly activates MAPK3/MAPK1.
* POMC activates the complex of MRAP + MC2R.
* AGT activates AGTR1.
* AGTR1 activates GNA11/111543374 [GNAQ].
* GNA11/111543374 [GNAQ] activates PLCB3 group (PLCB3, PLCB2, PLCB4, PLCB1).
* PLCB3 group activates D-myo-Inositol 1,4,5-trisphosphate.
* D-myo-Inositol 1,4,5-trisphosphate activates ITPR1/ITPR2/ITPR3.
* MC2R activates GNAS/111555638 [GNAS].
* PRKACA/PRKACB/PRKACG inhibits KCNK2.
* PRKACA/PRKACB/PRKACG activates NR5A1, NR4A1, 111541933 [SP1], PBX1 and CREB1 group.
* NR5A1 induces expression of 111535654 [CYP11B1], CYP17A1, STAR and NCEH1.
* CREB1 group induces expression of STAR, 111535654 [CYP11B1], CYP17A1 and NCEH1.
* PBX1 induces expression of 111535654 [CYP11B1], CYP17A1, STAR and NCEH1.
* 111541933 [SP1] induces expression of 111535654 [CYP11B1], CYP17A1, STAR and NCEH1.
* NR4A1 induces expression of 111535654 [CYP11B1], CYP17A1, STAR and NCEH1.
* Calcium cation inhibits KCNK2.
* WNT2 group (WNT2, WNT2B, WNT3, WNT3A, WNT4, WNT5B, WNT5A, WNT6, WNT7A, WNT7B, WNT8A, WNT8B, WNT9B, WNT9A, WNT10B, WNT10A, WNT11, WNT1, 111550237 [WNT16], 113224821 [WNT16]) activates FZD7 group (FZD7, FZD1, FZD2, FZD3, FZD4, FZD8, FZD5, FZD6, FZD10, FZD9).
* FZD7 group activates DVL2/DVL3/DVL1.
* DVL2/DVL3/DVL1 inhibits GSK3B.
* GSK3B inhibits the complex of APC/111534247 [APC] + AXIN1/AXIN2 + CTNNB1 by phosphorylation.
* The complex of APC/111534247 [APC] + AXIN1/AXIN2 + CTNNB1 activates TCF7 group (TCF7, TCF7L1, TCF7L2, LEF1).

Genes:
* WNT5B (111520300): protein Wnt-5b [K00444]
* CACNA1C (111520328): voltage-dependent L-type calcium channel subunit alpha-1C [K04850]
* GNA11 (111520693): guanine nucleotide-binding protein subunit alpha-11 [K04635]
* DVL2 (111521282): segment polarity protein dishevelled homolog DVL-2 [K02353]
* AIPL1 (111521362): aryl-hydrocarbon-interacting protein-like 1 isoform X1 [K17767]
* BRAF (111521522): serine/threonine-protein kinase B-raf isoform X1 [K04365; EC 2.7.11.1]
* MAP2K2 (111521954): dual specificity mitogen-activated protein kinase kinase 2 [K04369; EC 2.7.12.2]
* CREB3L3 (111521981): cyclic AMP-responsive element-binding protein 3-like protein 3 isoform X1 [K09048]
* AIP (111522218): AH receptor-interacting protein isoform X1 [K17767]
* CCND1 (111522272): G1/S-specific cyclin-D1 [K04503]
* PLCB3 (111522292): 1-phosphatidylinositol 4,5-bisphosphate phosphodiesterase beta-3 [K05858; EC 3.1.4.11]
* MEN1 (111522336): menin isoform X1 [K14970]
* RBBP5 (111522724): retinoblastoma-binding protein 5 isoform X1 [K14961]
* PDE8A (111522891): high affinity cAMP-specific and IBMX-insensitive 3',5'-cyclic phosphodiesterase 8A isoform X1 [K18437; EC 3.1.4.53]
* FZD10 (111522969): frizzled-10 [K02842]
* RB1 (111523077): retinoblastoma-associated protein [K06618]
* DVL3 (111523166): segment polarity protein dishevelled homolog DVL-3 [K02353]
* CRHR2 (111523626): corticotropin-releasing factor receptor 2 isoform X1 [K04579]
* PRKACA (111523821): LOW QUALITY PROTEIN: cAMP-dependent protein kinase catalytic subunit alpha [K04345; EC 2.7.11.11]
* WDR5 (111523995): WD repeat-containing protein 5 [K14963]
* CDKN2C (111524037): cyclin-dependent kinase 4 inhibitor C [K06622]
* AXIN1 (111524116): axin-1 [K02157]
* CACNA1H (111524152): voltage-dependent T-type calcium channel subunit alpha-1H [K04855]
* PLCB2 (111524236): 1-phosphatidylinositol 4,5-bisphosphate phosphodiesterase beta-2 isoform X1 [K05858; EC 3.1.4.11]
* CACNA1D (111524370): voltage-dependent L-type calcium channel subunit alpha-1D isoform X1 [K04851]
* WNT5A (111524378): protein Wnt-5a [K00444]
* CREB3L2 (111524755): cyclic AMP-responsive element-binding protein 3-like protein 2 [K09048]
* MRAP (111525089): melanocortin-2 receptor accessory protein isoform X1 [K22398]
* ARMC5 (111525632): armadillo repeat-containing protein 5 isoform X1 [K22499]
* MAPK3 (111525729): mitogen-activated protein kinase 3 isoform X1 [K04371; EC 2.7.11.24]
* FZD2 (111525827): frizzled-2 [K02235]
* RASD1 (111526168): dexamethasone-induced Ras-related protein 1 isoform X1 [K07843]
* CYP21A2 (111526288): steroid 21-hydroxylase isoform X1 [K00513; EC 1.14.14.16]
* DVL1 (111526841): segment polarity protein dishevelled homolog DVL-1 isoform X1 [K02353]
* WNT8A (111527470): protein Wnt-8a isoform X1 [K00714]
* LDLR (111527714): low-density lipoprotein receptor [K12473]
* 111527932: LOW QUALITY PROTEIN: uncharacterized protein LOC111527932 [K09093]
* WNT3 (111528374): proto-oncogene Wnt-3 [K00312]
* WNT9B (111528375): protein Wnt-9b isoform X1 [K01064]
* RAP1B (111528626): ras-related protein Rap-1b [K07836]
* ATF6B (111528965): cyclic AMP-dependent transcription factor ATF-6 beta isoform X1 [K09049]
* TCF7 (111529175): transcription factor 7 isoform X1 [K02620]
* CRHR1 (111529275): corticotropin-releasing factor receptor 1 isoform X1 [K04578]
* WNT7A (111529314): protein Wnt-7a [K00572]
* CYP11A1 (111529691): cholesterol side-chain cleavage enzyme, mitochondrial isoform X1 [K00498; EC 1.14.15.6]
* MAPK1 (111530673): mitogen-activated protein kinase 1 [K04371; EC 2.7.11.24]
* 111532119: ras-related protein Rap-1b [K07836]
* AGT (111533277): angiotensinogen [K09821]
* 111534247: adenomatous polyposis coli protein 2 [K02085]
* 111535654: LOW QUALITY PROTEIN: cytochrome P450 11B1, mitochondrial-like [K00497; EC 1.14.15.4]
* CREB3 (111536760): cyclic AMP-responsive element-binding protein 3 [K09048]
* WNT3A (111536986): protein Wnt-3a [K00312]
* KCNK2 (111537013): potassium channel subfamily K member 2 isoform X1 [K04913]
* WNT9A (111537061): protein Wnt-9a [K01064]
* CDKN2B (111537212): cyclin-dependent kinase 4 inhibitor B [K04685]
* CACNA1G (111537578): voltage-dependent T-type calcium channel subunit alpha-1G isoform X1 [K04854]
* CAMK2G (111537843): calcium/calmodulin-dependent protein kinase type II subunit gamma isoform X1 [K04515; EC 2.7.11.17]
* ORAI1 (111538017): calcium release-activated calcium channel protein 1 [K16056]
* WNT8B (111538807): protein Wnt-8b [K00714]
* CYP17A1 (111538851): steroid 17-alpha-hydroxylase\/17,20 lyase [K00512; EC 1.14.14.19, 1.14.14.32]
* TCF7L2 (111538904): transcription factor 7-like 2 isoform X1 [K04491]
* PBX1 (111539276): pre-B-cell leukemia transcription factor 1 isoform X1 [K09355]
* KMT2A (111540209): histone-lysine N-methyltransferase 2A isoform X1 [K09186; EC 2.1.1.354]
* PRKACB (111540404): cAMP-dependent protein kinase catalytic subunit beta isoform X1 [K04345; EC 2.7.11.11]
* ITPR2 (111540617): inositol 1,4,5-trisphosphate receptor type 2 isoform X1 [K04959]
* WNT11 (111540697): protein Wnt-11 [K01384]
* FZD4 (111540757): frizzled-4 [K02354]
* E2F3 (111541114): transcription factor E2F3 isoform X1 [K06620]
* ADCY7 (111541238): adenylate cyclase type 7 isoform X1 [K08047; EC 4.6.1.1]
* CDK4 (111541790): cyclin-dependent kinase 4 [K02089; EC 2.7.11.22]
* CDK2 (111541872): cyclin-dependent kinase 2 [K02206; EC 2.7.11.22]
* 111541933: transcription factor Sp1 isoform X1 [K04684]
* NR4A1 (111541979): nuclear receptor subfamily 4 group A member 1 [K04465]
* KMT2D (111542040): histone-lysine N-methyltransferase 2D isoform X1 [K09187; EC 2.1.1.354]
* WNT10B (111542044): protein Wnt-10b [K01357]
* WNT1 (111542045): proto-oncogene Wnt-1 [K03209]
* ADCY6 (111542054): adenylate cyclase type 6 isoform X1 [K08046; EC 4.6.1.1]
* AXIN2 (111542510): axin-2 isoform X1 [K04385]
* APC (111542693): adenomatous polyposis coli protein isoform X1 [K02085]
* ATF2 (111542753): cyclic AMP-dependent transcription factor ATF-2 isoform X1 [K04450]
* PDE11A (111542770): dual 3',5'-cyclic-AMP and -GMP phosphodiesterase 11A isoform X1 [K13298; EC 3.1.4.17, 3.1.4.35]
* CDKN1A (111542983): cyclin-dependent kinase inhibitor 1 [K06625]
* ITPR3 (111543148): inositol 1,4,5-trisphosphate receptor type 3 [K04960]
* 111543374: guanine nucleotide-binding protein G(q) subunit alpha [K04634]
* PRKACG (111543418): cAMP-dependent protein kinase catalytic subunit gamma isoform X1 [K04345; EC 2.7.11.11]
* NCEH1 (111543474): neutral cholesterol ester hydrolase 1 [K14349; EC 3.1.1.-]
* ARNT (111543620): aryl hydrocarbon receptor nuclear translocator [K09097]
* CREB3L4 (111543707): cyclic AMP-responsive element-binding protein 3-like protein 4 [K09048]
* GSK3B (111543871): glycogen synthase kinase-3 beta isoform X1 [K03083; EC 2.7.11.26]
* STAR (111544129): steroidogenic acute regulatory protein, mitochondrial [K16931]
* ASH2L (111544130): set1/Ash2 histone methyltransferase complex subunit ASH2 isoform X1 [K14964]
* WDR5B (111544213): WD repeat-containing protein 5B [K14963]
* ADCY5 (111544335): adenylate cyclase type 5 [K08045; EC 4.6.1.1]
* PDE8B (111544409): high affinity cAMP-specific and IBMX-insensitive 3',5'-cyclic phosphodiesterase 8B [K18437; EC 3.1.4.53]
* AGTR1 (111544725): type-1 angiotensin II receptor isoform X1 [K04166]
* CREB3L1 (111544982): cyclic AMP-responsive element-binding protein 3-like protein 1 [K09048]
* AHR (111545034): aryl hydrocarbon receptor [K09093]
* FH (111545225): fumarate hydratase, mitochondrial [K01679; EC 4.2.1.2]
* FZD3 (111545779): frizzled-3 [K02329]
* FZD7 (111545811): frizzled-7 [K02432]
* NR5A1 (111545972): steroidogenic factor 1 [K08560]
* WNT6 (111546073): protein Wnt-6 [K00445]
* WNT10A (111546079): protein Wnt-10a [K01357]
* PLCB4 (111546451): 1-phosphatidylinositol 4,5-bisphosphate phosphodiesterase beta-4 [K05858; EC 3.1.4.11]
* PLCB1 (111546452): 1-phosphatidylinositol 4,5-bisphosphate phosphodiesterase beta-1 isoform X1 [K05858; EC 3.1.4.11]
* FZD8 (111546690): frizzled-8 [K02375]
* ADCY2 (111546755): adenylate cyclase type 2 [K08042; EC 4.6.1.1]
* ITPR1 (111546970): inositol 1,4,5-trisphosphate receptor type 1 isoform X1 [K04958]
* FZD9 (111547022): frizzled-9 [K02842]
* CREB1 (111547676): cyclic AMP-responsive element-binding protein 1 isoform X1 [K05870]
* E2F2 (111547703): transcription factor E2F2 isoform X1 [K09389]
* FZD5 (111547737): frizzled-5 [K02375]
* WNT4 (111547777): protein Wnt-4 [K00408]
* LEF1 (111547880): lymphoid enhancer-binding factor 1 isoform X1 [K04492]
* CAMK2D (111547908): calcium/calmodulin-dependent protein kinase type II subunit delta isoform X1 [K04515; EC 2.7.11.17]
* 111548140: cyclic AMP-dependent transcription factor ATF-4 [K04374]
* E2F1 (111548151): transcription factor E2F1 [K17454]
* MAP2K1 (111548354): dual specificity mitogen-activated protein kinase kinase 1 [K04368; EC 2.7.12.2]
* ATF4 (111548991): cyclic AMP-dependent transcription factor ATF-4 [K04374]
* CACNA1I (111549100): voltage-dependent T-type calcium channel subunit alpha-1I [K04856]
* WNT7B (111549155): protein Wnt-7b isoform X1 [K00572]
* CRH (111549267): corticoliberin [K05256]
* 111549589: 3 beta-hydroxysteroid dehydrogenase\/Delta 5-->4-isomerase type 1-like isoform X1 [K00070; EC 1.1.1.145, 5.3.3.1]
* HSD3B1 (111549591): 3 beta-hydroxysteroid dehydrogenase\/Delta 5-->4-isomerase type 1 [K00070; EC 1.1.1.145, 5.3.3.1]
* CCNE2 (111549709): G1/S-specific cyclin-E2 isoform X1 [K06626]
* ADCY8 (111549769): adenylate cyclase type 8 isoform X1 [K08048; EC 4.6.1.1]
* 111550237: wingless-type MMTV integration site family, member 16 [K01558]
* CACNA1S (111550963): voltage-dependent L-type calcium channel subunit alpha-1S [K04857]
* TCF7L1 (111551134): transcription factor 7-like 1 [K04490]
* FZD6 (111551484): frizzled-6 [K02376]
* ADCY9 (111551667): adenylate cyclase type 9 isoform X1 [K08049; EC 4.6.1.1]
* CREB5 (111551841): cyclic AMP-responsive element-binding protein 5 isoform X1 [K09047]
* SCARB1 (111552064): scavenger receptor class B member 1 isoform X1 [K13885]
* CDKN1B (111552085): cyclin-dependent kinase inhibitor 1B isoform X1 [K06624]
* CAMK2B (111552236): calcium/calmodulin-dependent protein kinase type II subunit beta isoform X1 [K04515; EC 2.7.11.17]
* GNAI1 (111552452): guanine nucleotide-binding protein G(i) subunit alpha-1 [K04630]
* CDK6 (111552475): cyclin-dependent kinase 6 [K02091; EC 2.7.11.22]
* FZD1 (111552479): frizzled-1 [K02432]
* CAMK2A (111552636): calcium/calmodulin-dependent protein kinase type II subunit alpha isoform X1 [K04515; EC 2.7.11.17]
* USP8 (111552737): LOW QUALITY PROTEIN: ubiquitin carboxyl-terminal hydrolase 8 [K11839; EC 3.4.19.12]
* ADCY4 (111552878): adenylate cyclase type 4 isoform X1 [K08044; EC 4.6.1.1]
* WNT2 (111553419): protein Wnt-2 [K00182]
* MC2R (111553619): adrenocorticotropic hormone receptor [K04200]
* CCNE1 (111553938): G1/S-specific cyclin-E1 isoform X1 [K06626]
* ADCY3 (111554419): adenylate cyclase type 3 isoform X1 [K08043; EC 4.6.1.1]
* KCNK3 (111554476): potassium channel subfamily K member 3 [K04914]
* POMC (111554491): pro-opiomelanocortin [K05228]
* KCNA4 (111554702): potassium voltage-gated channel subfamily A member 4 [K04877]
* GNAI2 (111555442): guanine nucleotide-binding protein G(i) subunit alpha-2 [K04630]
* CTNNB1 (111555526): catenin beta-1 [K02105]
* GNAS (111555637): guanine nucleotide-binding protein G(s) subunit alpha isoform X6 [K04632]
* 111555638: neuroendocrine secretory protein 55 [K04632]
* EGFR (111555709): epidermal growth factor receptor isoform X1 [K04361; EC 2.7.10.1]
* RAP1A (111556041): ras-related protein Rap-1A isoform X1 [K04353]
* WNT2B (111556053): protein Wnt-2b isoform X1 [K00182]
* GNAI3 (111556065): guanine nucleotide-binding protein G(i) subunit alpha [K04630]
* 113224821: wingless-type MMTV integration site family, member 16 [K01558]

Compounds on the reference map, across all species:
AMP; Calcium cation; Cholesterol; Potassium cation; Progesterone; 3',5'-Cyclic AMP; Cortisol; 17alpha-Hydroxyprogesterone; D-myo-Inositol 1,4,5-trisphosphate; Pregnenolone; 17alpha-Hydroxypregnenolone; 11-Deoxycortisol; 2,3,7,8-Tetrachlorodibenzodioxin

Diseases:
* Cushing syndrome (H01431)

Related pathways:
* Citrate cycle (TCA cycle); Steroid hormone biosynthesis; Calcium signaling pathway; cAMP signaling pathway; Cell cycle; Wnt signaling pathway; Cortisol synthesis and secretion; Aldosterone-regulated sodium reabsorption
